FMN biosynthesis in Schaalia georgiae F0490

Class: Cofactor biosynthesis. Proteins placed by automatic annotation (unreviewed entries).

Sub-pathway: FMN from riboflavin (ATP route)
Step 1 of 1: riboflavin kinase (EC 2.7.1.26); FAD synthase (EC 2.7.7.2). Genes: ribF (HMPREF1317_0678, J1HZ08)
  riboflavin + ATP = FMN + ADP + H(+) [RHEA:14357]
  FMN + ATP + H(+) = FAD + diphosphate [RHEA:17237]
